Pathway: Aminoacyl-tRNA biosynthesis - Sulfuriroseicoccus oceanibius
KEGG pathway soa00970
Organism: Sulfuriroseicoccus oceanibius (Prokaryotes > Bacteria > Verrucomicrobiota > Sulfuriroseicoccus)
Derived from the reference map by orthology, which does not show that the pathway is active here.
Class: Genetic Information Processing > Translation

Reactions:
* L-Tyrosine => L-Tyrosyl-tRNA(Tyr). ATP + L-Tyrosine + tRNA(Tyr) <=> AMP + Diphosphate + L-Tyrosyl-tRNA(Tyr) (R02918, EC 6.1.1.1). Catalysed by tyrosyl-tRNA synthetase: G3M56_003110.
* L-Alanine => L-Alanyl-tRNA. ATP + L-Alanine + tRNA(Ala) <=> AMP + Diphosphate + L-Alanyl-tRNA (R03038, EC 6.1.1.7). Catalysed by alanyl-tRNA synthetase: alaS (G3M56_002535).
* L-Arginine => L-Arginyl-tRNA(Arg). ATP + L-Arginine + tRNA(Arg) <=> AMP + Diphosphate + L-Arginyl-tRNA(Arg) (R03646, EC 6.1.1.19). Catalysed by arginyl-tRNA synthetase: argS (G3M56_010940).
* L-Asparagine => L-Asparaginyl-tRNA(Asn). ATP + L-Asparagine + tRNA(Asn) <=> AMP + Diphosphate + L-Asparaginyl-tRNA(Asn) (R03648, EC 6.1.1.22). Catalysed by asparaginyl-tRNA synthetase: asnS (G3M56_012315).
* L-Asparaginyl-tRNA(Asn) => L-Aspartyl-tRNA(Asn). L-Asparaginyl-tRNA(Asn) + L-Glutamate + Orthophosphate + ADP <=> L-Aspartyl-tRNA(Asn) + L-Glutamine + ATP + H2O (R04212, EC 6.3.5.6). Catalysed by aspartyl-tRNA(Asn)/glutamyl-tRNA(Gln) amidotransferase subunit A: gatA (G3M56_014145); aspartyl-tRNA(Asn)/glutamyl-tRNA(Gln) amidotransferase subunit B: gatB (G3M56_002565); aspartyl-tRNA(Asn)/glutamyl-tRNA(Gln) amidotransferase subunit C: gatC (G3M56_014150).
* L-Cysteine => L-Cysteinyl-tRNA(Cys). ATP + L-Cysteine + tRNA(Cys) <=> AMP + Diphosphate + L-Cysteinyl-tRNA(Cys) (R03650, EC 6.1.1.16). Catalysed by cysteinyl-tRNA synthetase: G3M56_006095.
* L-Glutamine => Glutaminyl-tRNA. ATP + L-Glutamine + tRNA(Gln) <=> AMP + Diphosphate + Glutaminyl-tRNA (R03652, EC 6.1.1.18). Catalysed by glutaminyl-tRNA synthetase: G3M56_001810.
* Glutaminyl-tRNA => L-Glutamyl-tRNA(Gln). Glutaminyl-tRNA + L-Glutamate + Orthophosphate + ADP <=> L-Glutamyl-tRNA(Gln) + L-Glutamine + ATP + H2O (R03905, EC 6.3.5.7). Catalysed by aspartyl-tRNA(Asn)/glutamyl-tRNA(Gln) amidotransferase subunit A: gatA; aspartyl-tRNA(Asn)/glutamyl-tRNA(Gln) amidotransferase subunit B: gatB; aspartyl-tRNA(Asn)/glutamyl-tRNA(Gln) amidotransferase subunit C: gatC.
* Glycine => Glycyl-tRNA(Gly). ATP + Glycine + tRNA(Gly) <=> AMP + Diphosphate + Glycyl-tRNA(Gly) (R03654, EC 6.1.1.14). Catalysed by glycyl-tRNA synthetase: G3M56_006885.
* L-Histidine => L-Histidyl-tRNA(His). ATP + L-Histidine + tRNA(His) <=> AMP + Diphosphate + L-Histidyl-tRNA(His) (R03655, EC 6.1.1.21). Catalysed by histidyl-tRNA synthetase: hisS (G3M56_013455).
* L-Isoleucine => L-Isoleucyl-tRNA(Ile). ATP + L-Isoleucine + tRNA(Ile) <=> AMP + Diphosphate + L-Isoleucyl-tRNA(Ile) (R03656, EC 6.1.1.5). Catalysed by isoleucyl-tRNA synthetase: ileS (G3M56_010585).
* L-Leucine => L-Leucyl-tRNA. ATP + L-Leucine + tRNA(Leu) <=> AMP + Diphosphate + L-Leucyl-tRNA (R03657, EC 6.1.1.4). Catalysed by leucyl-tRNA synthetase: G3M56_003045.
* L-Lysine => L-Lysyl-tRNA. ATP + L-Lysine + tRNA(Lys) <=> AMP + Diphosphate + L-Lysyl-tRNA (R03658, EC 6.1.1.6). Catalysed by lysyl-tRNA synthetase, class II: lysS (G3M56_002865).
* L-Methionine => L-Methionyl-tRNA. ATP + L-Methionine + tRNA(Met) <=> AMP + Diphosphate + L-Methionyl-tRNA (R03659, EC 6.1.1.10). Catalysed by methionyl-tRNA synthetase: G3M56_011755.
* L-Methionyl-tRNA + 10-Formyltetrahydrofolate <=> Tetrahydrofolate + N-Formylmethionyl-tRNA (R03940, EC 2.1.2.9). Catalysed by methionyl-tRNA formyltransferase: G3M56_001605.
* L-Phenylalanine => L-Phenylalanyl-tRNA(Phe). ATP + L-Phenylalanine + tRNA(Phe) <=> AMP + Diphosphate + L-Phenylalanyl-tRNA(Phe) (R03660, EC 6.1.1.20). Catalysed by phenylalanyl-tRNA synthetase alpha chain: pheS (G3M56_013015); phenylalanyl-tRNA synthetase beta chain: G3M56_013020.
* L-Proline => L-Prolyl-tRNA(Pro). ATP + L-Proline + tRNA(Pro) <=> AMP + Diphosphate + L-Prolyl-tRNA(Pro) (R03661, EC 6.1.1.15). Catalysed by prolyl-tRNA synthetase: G3M56_000385.
* L-Serine => L-Seryl-tRNA(Ser). ATP + L-Serine + tRNA(Ser) <=> AMP + Diphosphate + L-Seryl-tRNA(Ser) (R03662, EC 6.1.1.11). Catalysed by seryl-tRNA synthetase: serS (G3M56_000040).
* L-Threonine => L-Threonyl-tRNA(Thr). ATP + L-Threonine + tRNA(Thr) <=> AMP + Diphosphate + L-Threonyl-tRNA(Thr) (R03663, EC 6.1.1.3). Catalysed by threonyl-tRNA synthetase: G3M56_003765.
* L-Tryptophan => L-Tryptophanyl-tRNA(Trp). ATP + L-Tryptophan + tRNA(Trp) <=> AMP + Diphosphate + L-Tryptophanyl-tRNA(Trp) (R03664, EC 6.1.1.2). Catalysed by tryptophanyl-tRNA synthetase: trpS (G3M56_001985).
* L-Valine => L-Valyl-tRNA(Val). ATP + L-Valine + tRNA(Val) <=> AMP + Diphosphate + L-Valyl-tRNA(Val) (R03665, EC 6.1.1.9). Catalysed by valyl-tRNA synthetase: G3M56_000250.
* L-Aspartate => L-Aspartyl-tRNA(Asp). tRNA(Asp) + L-Aspartate + ATP <=> L-Aspartyl-tRNA(Asp) + Diphosphate + AMP (R05577, EC 6.1.1.12). Catalysed by aspartyl-tRNA synthetase: aspS (G3M56_013460).
* L-Glutamate => L-Glutamyl-tRNA(Glu). tRNA(Glu) + L-Glutamate + ATP <=> L-Glutamyl-tRNA(Glu) + Diphosphate + AMP (R05578, EC 6.1.1.17). Catalysed by glutamyl-tRNA synthetase: G3M56_005470.
* L-Serine => L-Seryl-tRNA(Sec). ATP + L-Serine + tRNA(Sec) <=> AMP + Diphosphate + L-Seryl-tRNA(Sec) (R08218, EC 6.1.1.11). Catalysed by seryl-tRNA synthetase: serS.
* L-Seryl-tRNA(Sec) => L-Selenocysteinyl-tRNA(Sec). L-Seryl-tRNA(Sec) + Selenophosphoric acid <=> L-Selenocysteinyl-tRNA(Sec) + Orthophosphate (R08219, EC 2.9.1.1). Catalysed by L-seryl-tRNA(Ser) seleniumtransferase: G3M56_008135.

Other genes on the map:
* G3M56_002470: tRNA-Ala [K14218]
* G3M56_006550: tRNA-Ala [K14218]
* G3M56_007695: tRNA-Ala [K14218]
* G3M56_012640: tRNA-Ala [K14218]
* G3M56_013735: tRNA-Ala [K14218]
* G3M56_014090: tRNA-Ala [K14218]
* G3M56_003920: tRNA-Arg [K14219]
* G3M56_004280: tRNA-Arg [K14219]
* G3M56_007270: tRNA-Arg [K14219]
* G3M56_010360: tRNA-Arg [K14219]
* G3M56_010365: tRNA-Arg [K14219]
* G3M56_007770: tRNA-Asn [K14220]
* G3M56_007775: tRNA-Asn [K14220]
* G3M56_010375: tRNA-Asp [K14221]
* G3M56_010380: tRNA-Asp [K14221]
* G3M56_001430: tRNA-Cys [K14222]
* G3M56_006615: tRNA-Gln [K14223]
* G3M56_001050: tRNA-Glu [K14224]
* G3M56_001055: tRNA-Glu [K14224]
* G3M56_003155: tRNA-Gly [K14225]
* G3M56_004200: tRNA-Gly [K14225]
* G3M56_001405: tRNA-His [K14226]
* G3M56_002475: tRNA-Ile [K14227]
* G3M56_006555: tRNA-Ile [K14227]
* G3M56_012635: tRNA-Ile [K14227]
* G3M56_013730: tRNA-Ile [K14227]
* G3M56_014085: tRNA-Ile [K14227]
* G3M56_004790: tRNA-Leu [K14228]
* G3M56_007730: tRNA-Leu [K14228]
* G3M56_007740: tRNA-Leu [K14228]
* G3M56_007815: tRNA-Leu [K14228]
* G3M56_008530: tRNA-Leu [K14228]
* G3M56_012440: tRNA-Lys [K14229]
* G3M56_012445: tRNA-Lys [K14229]
* G3M56_006795: tRNA-Met [K14230]
* G3M56_007505: tRNA-Ile [K14230]
* G3M56_012245: tRNA-Met [K14230]
* G3M56_005210: tRNA-Phe [K14231]
* G3M56_002785: tRNA-Pro [K14232]
* G3M56_005700: tRNA-Pro [K14232]
* G3M56_003515: tRNA-Ser [K14233]
* G3M56_010085: tRNA-Ser [K14233]
* G3M56_012305: tRNA-Ser [K14233]
* G3M56_013295: tRNA-Ser [K14233]
* G3M56_003935: tRNA-Thr [K14234]
* G3M56_004010: tRNA-Thr [K14234]
* G3M56_004020: tRNA-Trp [K14235]
* G3M56_008510: tRNA-Tyr [K14236]
* G3M56_003735: tRNA-Val [K14237]
* G3M56_005990: tRNA-Val [K14237]
* G3M56_009805: tRNA-Val [K14237]
* G3M56_004660: tRNA-Sec [K14238]
